Cell division > cytokinesis > endoplasmic reticulum (ER) reorganisation > regulatory E3 ubiquitin ligase *(LUNAPARK)
Solanum tuberosum, MapMan bin assignment (Mercator4 v7, UniTato)

Identifier: 12.4.5.3
Parent bin: Cell division > cytokinesis > endoplasmic reticulum (ER) reorganisation

Genes assigned to this bin (5):
- Soltu.DM.03G006930
- Soltu.DM.04G025900
- Soltu.DM.06G015920
- Soltu.DM.06G015940
- Sotub05g017250
